Glutathione metabolism in Chryseobacterium flavum

Class: Sulfur metabolism. Proteins placed by automatic annotation (unreviewed entries).

Member: glutathione gamma-glutamate hydrolase (EC 3.4.19.13); gamma-glutamyltransferase (EC 2.3.2.2). Genes: ggt (DRF59_02045, A0A3D9CVL1)
  an S-substituted glutathione + H2O = an S-substituted L-cysteinylglycine + L-glutamate [RHEA:59468]
  an N-terminal (5-L-glutamyl)-[peptide] + an alpha-amino acid = 5-L-glutamyl amino acid + an N-terminal L-alpha-aminoacyl-[peptide] [RHEA:23904]
  glutathione + H2O = L-cysteinylglycine + L-glutamate [RHEA:28807]
